AGORA2 Treponema socranskii subsp paredis ATCC 35535: Purine catabolism
Organism: Treponema socranskii subsp paredis ATCC 35535
11 reactions and 9 genes.

reaction | equation | compartment | EC | gene rule | PMID
5AIZCDC: 5aizc decarboxylase | 5-amino-1-(5-phospho-D-ribosyl)imidazole-4-carboxylate + H+ -> 5-amino-1-(5-phospho-D-ribosyl)imidazole + CO2 | cytosol | 4.1.1.21 | (HMPREF1221_RS04170 and unknown gene) or HMPREF1221_RS04170 | -
ADA: Adenosine Deaminase | Adenosine + H2O + H+ -> Inosine + Ammonium | cytosol | 3.5.4.4 | HMPREF1221_RS05155 | -
PUNP5: Purine-Nucleoside Phosphorylase (Inosine) | Inosine + phosphate <-> Hypoxanthine + alpha-D-Ribose 1-phosphate | cytosol | 2.4.2.1, 2.4.2.15 | HMPREF1221_RS01525 or HMPREF1221_RS00280 | -
PUNP6: Purine-Nucleoside Phosphorylase (Deoxyinosine) | Deoxyinosine + phosphate <-> 2-Deoxy-D-ribose 1-phosphate + Hypoxanthine | cytosol | 2.4.2.1, 2.4.2.4 | HMPREF1221_RS00280 or HMPREF1221_RS01525 | -
PUNP2: Purine-Nucleoside Phosphorylase (Deoxyadenosine) | 2-deoxyadenosine + phosphate <-> 2-Deoxy-D-ribose 1-phosphate + Adenine | cytosol | 2.4.2.1 | HMPREF1221_RS00280 or HMPREF1221_RS01525 | -
PUNP4: Purine-Nucleoside Phosphorylase (Deoxyguanosine) | Deoxyguanosine + phosphate <-> 2-Deoxy-D-ribose 1-phosphate + Guanine | cytosol | 2.4.2.1, 2.4.2.4 | HMPREF1221_RS01525 or HMPREF1221_RS00280 | -
PUNP3: Purine-Nucleoside Phosphorylase (Guanosine) | Guanosine + phosphate <-> Guanine + alpha-D-Ribose 1-phosphate | cytosol | 2.4.2.1, 2.4.2.15 | HMPREF1221_RS00280 or HMPREF1221_RS01525 | -
ADNUC: adenosine hydrolase | Adenosine + H2O -> Adenine + D-ribose | cytosol | 3.2.2.8 | HMPREF1221_RS07675 | -
NTD11: 5-Nucleotidase (IMP) | H2O + IMP -> Inosine + phosphate | cytosol | 3.1.3.5, 3.1.3.99 | HMPREF1221_RS06095 | -
XPPTr: Xanthine phosphoribosyltransferase, reversible | Diphosphate + Xanthosine 5-phosphate <-> 5-Phospho-alpha-D-ribose 1-diphosphate + Xanthine | cytosol | 2.4.2.22, 2.4.2.8 | HMPREF1221_RS00440 | -
r0502: Xanthine:NAD+ Oxidoreductase | H2O + NAD+ + Xanthine -> H+ + NADH + Urate | cytosol | 1.17.1.4 | HMPREF1221_RS04335 and HMPREF1221_RS04330 and unknown gene | -